# Selenocompound metabolism - Thermococcus litoralis
KEGG pathway tlt00450
Organism: Thermococcus litoralis (Prokaryotes > Archaea > Methanobacteriota > Thermococcus)
The steps and any description are KEGG's general ones. This genome's genes are matched to them by orthology.
Class: Metabolism > Metabolism of other amino acids

## Reactions
- L-Selenocysteine => L-Alanine + Hydrogen selenide. L-Selenocysteine + Reduced acceptor <=> Hydrogen selenide + L-Alanine + Acceptor (R03599, EC 4.4.1.16). Catalysed by cysteine desulfurase / selenocysteine lyase: OCC_11247.
- Se-Methyl-L-selenocysteine => Methaneselenol. Se-Methyl-L-selenocysteine + H2O <=> Pyruvate + Ammonia + Methaneselenol (R09366, EC 4.4.1.1). Catalysed by cystathionine gamma-lyase: OCC_05686.
- L-Selenomethionine => Methaneselenol. L-Selenomethionine + H2O <=> Methaneselenol + Ammonia + 2-Oxobutanoate (R04770, EC 4.4.1.1). Catalysed by cystathionine gamma-lyase: OCC_05686.
- L-Selenomethionine => Selenomethionyl-tRNA(Met). ATP + L-Selenomethionine + tRNA(Met) <=> AMP + Diphosphate + Selenomethionyl-tRNA(Met) (R04773, EC 6.1.1.10). Catalysed by methionyl-tRNA synthetase: OCC_07011.
- Selenite => Hydrogen selenide. Hydrogen selenide + 3 NADP+ + 3 H2O <=> Selenite + 3 NADPH + 5 H+ (R03596, EC 1.8.1.9). Catalysed by thioredoxin reductase (NADPH): OCC_00577.
- Methylselenic acid => Methaneselenol. 2 NADPH + 2 H+ + Methylselenic acid <=> 2 NADP+ + 2 H2O + Methaneselenol (R09372, EC 1.8.1.9). Catalysed by thioredoxin reductase (NADPH): OCC_00577.
